Stilbenoid, diarylheptanoid and gingerol biosynthesis - Phoenix dactylifera (date palm)
KEGG pathway pda00945
Organism: Phoenix dactylifera (date palm) (Eukaryotes > Plants > Monocots > Palm family)
The steps and any description are KEGG's general ones. This genome's genes are matched to them by orthology.
Class: Metabolism > Biosynthesis of other secondary metabolites

Stilbenoids are a group of phenolic compounds, biosynthetically interrelated through their common origin from a C6-C2-C6 intermediate, such as resveratol found in grapes. Stilbenoids can also exist as glycosides (e.g., piceid). Combretastatins are potentially useful stilbenoid natural products with known antitumor activity. Diarylheptanoid is a compound group having phenyl rings at 1,7 positions of n-heptane (C6-C7-C6), such as curcumin found in the ginger family. [6]-Gingerol is a major active component of ginger and has diverse pharmacologic effects.

Reactions
- Cinnamoyl-CoA => p-Coumaroyl-CoA. Cinnamoyl-CoA + [Reduced NADPH---hemoprotein reductase] + Oxygen <=> p-Coumaroyl-CoA + [Oxidized NADPH---hemoprotein reductase] + H2O (R08815, EC 1.14.14.91). Catalysed by trans-cinnamate 4-monooxygenase: 103702142, 103702256, 103706246, 103708914, 103713131, 103722165, 120110174.
- p-Coumaroyl-CoA => 4-Coumaroylshikimate. p-Coumaroyl-CoA + Shikimate <=> CoA + 4-Coumaroylshikimate (R02416, EC 2.3.1.133). Catalysed by shikimate O-hydroxycinnamoyltransferase: 103697376, 103697378, 103699039, 103707445, HCT (103707448), 103710206, 103712513, GLC (103716242).
- 4-Coumaroylshikimate => 5-O-Caffeoylshikimic acid. 4-Coumaroylshikimate + [Reduced NADPH---hemoprotein reductase] + Oxygen <=> 5-O-Caffeoylshikimic acid + [Oxidized NADPH---hemoprotein reductase] + H2O (R06582, EC 1.14.14.96). Catalysed by 5-O-(4-coumaroyl)-D-quinate 3'-monooxygenase: 103705056, 103706282.
- 5-O-Caffeoylshikimic acid => Caffeoyl-CoA. 5-O-Caffeoylshikimic acid + CoA <=> Caffeoyl-CoA + Shikimate (R07433, EC 2.3.1.133). Catalysed by shikimate O-hydroxycinnamoyltransferase: 103697376, 103697378, 103699039, 103707445, HCT, 103710206, 103712513, GLC.
- Caffeoyl-CoA => Feruloyl-CoA. S-Adenosyl-L-methionine + Caffeoyl-CoA <=> S-Adenosyl-L-homocysteine + Feruloyl-CoA (R01942, EC 2.1.1.104). Catalysed by caffeoyl-CoA O-methyltransferase: 103701551, 103701552, 103710057, 103713767, 103722553, 120107377, 120107378, 120113086.
- p-Coumaroyl-CoA => p-Coumaroyl quinic acid. p-Coumaroyl-CoA + Quinate <=> CoA + p-Coumaroyl quinic acid (R07432, EC 2.3.1.133). Catalysed by shikimate O-hydroxycinnamoyltransferase: 103697376, 103697378, 103699039, 103707445, HCT, 103710206, 103712513, GLC.
- p-Coumaroyl quinic acid => Chlorogenate. p-Coumaroyl quinic acid + [Reduced NADPH---hemoprotein reductase] + Oxygen <=> Chlorogenate + [Oxidized NADPH---hemoprotein reductase] + H2O (R04342, EC 1.14.14.96). Catalysed by 5-O-(4-coumaroyl)-D-quinate 3'-monooxygenase: 103705056, 103706282.
- Chlorogenate => Caffeoyl-CoA. Caffeoyl-CoA + Quinate <=> CoA + Chlorogenate (R01945, EC 2.3.1.133). Catalysed by shikimate O-hydroxycinnamoyltransferase: 103697376, 103697378, 103699039, 103707445, HCT, 103710206, 103712513, GLC.

Compounds on the reference map, across all species
p-Coumaroyl-CoA; Caffeoyl-CoA; Feruloyl-CoA; Cinnamoyl-CoA; Chlorogenate; Pinosylvin; 4-Coumaroylshikimate; Resveratrol; Piceatannol; Pterostilbene; 5-O-Caffeoylshikimic acid; Curcumin; [6]-Gingerol; p-Coumaroyl quinic acid; p-Coumaroyl-diketide-CoA; Feruloyl-diketide-CoA; Demethoxycurcumin; Bisdemethoxycurcumin; 1-(4-Hydroxyphenyl)-1-decene-3,5-dione; 1-(3,4-Dihydroxyphenyl)-1-decene-3,5-dione; 1-Dehydro-[6]-gingerdione; 5-Hydroxy-1-(4-hydroxyphenyl)-3-decanone; 1-(3,4-Dihydroxyphenyl)-5-hydroxy-3-decanone; Curcumin monoglucoside; Curcumin diglucoside; 4'-O-Methyl-trans-resveratrol

Related pathways
- Phenylpropanoid biosynthesis
